Pathway: Glyoxylate and dicarboxylate metabolism - Providencia zhijiangensis
KEGG pathway pzj00630
Organism: Providencia zhijiangensis (Prokaryotes > Bacteria > Enterobacteria > Providencia)
Derived from the reference map by orthology, which does not show that the pathway is active here.
Only part of this genome's gene assignments is listed here.
Class: Metabolism > Carbohydrate metabolism

## Glyoxylate cycle (module M00012, complete in this genome)
1) Acetyl-CoA + Oxaloacetate <=> Citrate. Citrate + CoA <=> Acetyl-CoA + H2O + Oxaloacetate (R00351, EC 2.3.3.5). Catalysed by 2-methylcitrate synthase: prpC (QS795_012045).
2) Citrate <=> cis-Aconitate. Citrate <=> cis-Aconitate + H2O (R01325, EC 4.2.1.3). Catalysed by aconitate hydratase 2 / 2-methylisocitrate dehydratase: acnB (QS795_012255); aconitate hydratase A / 2-methylisocitrate dehydratase: acnA (QS795_008705).
3) cis-Aconitate <=> Isocitrate. Isocitrate <=> cis-Aconitate + H2O (R01900, EC 4.2.1.3). Catalysed by aconitate hydratase 2 / 2-methylisocitrate dehydratase: acnB; aconitate hydratase A / 2-methylisocitrate dehydratase: acnA.
4) Isocitrate => Glyoxylate. Isocitrate <=> Succinate + Glyoxylate (R00479, EC 4.1.3.1). Catalysed by isocitrate/methylisocitrate lyase: aceA (QS795_001715).
5) Acetyl-CoA + Glyoxylate <=> (S)-Malate. (S)-Malate + CoA <=> Acetyl-CoA + H2O + Glyoxylate (R00472, EC 2.3.3.9). Catalysed by malate synthase: aceB (QS795_001710).
6) (S)-Malate <=> Oxaloacetate. (S)-Malate + NAD+ <=> Oxaloacetate + NADH + H+ (R00342, EC 1.1.1.37). Catalysed by malate dehydrogenase: mdh (QS795_015905).

## Further reactions
  Glycine => L-Serine. 5,10-Methylenetetrahydrofolate + Glycine + H2O <=> Tetrahydrofolate + L-Serine (R00945, EC 2.1.2.1). Catalysed by glycine hydroxymethyltransferase: glyA (QS795_011520).
  Hydroxypyruvate => D-Glycerate. D-Glycerate + NAD+ <=> Hydroxypyruvate + NADH + H+ (R01388, EC 1.1.1.81). Catalysed by glyoxylate/hydroxypyruvate reductase: ghrA (QS795_007615).
  Hydroxypyruvate => D-Glycerate. D-Glycerate + NADP+ <=> Hydroxypyruvate + NADPH + H+ (R01392, EC 1.1.1.79, 1.1.1.81). Catalysed by glyoxylate/hydroxypyruvate reductase: ghrA.
  Glycine => Ammonia. Glycine + Tetrahydrofolate + NAD+ <=> 5,10-Methylenetetrahydrofolate + Ammonia + CO2 + NADH + H+ (R01221, EC 1.4.1.27). Catalysed by glycine cleavage system P protein (glycine dehydrogenase): gcvP (QS795_012165); dihydrolipoyl dehydrogenase: lpdA (QS795_012270); glycine cleavage system T protein (aminomethyltransferase): gcvT (QS795_012175); glycine cleavage system H protein: gcvH (QS795_012170).
  Formate <=> CO2. Formate + NAD+ <=> H+ + CO2 + NADH (R00519, EC 1.17.1.9). Catalysed by formate dehydrogenase major subunit: fdnG (QS795_017345); formate dehydrogenase iron-sulfur subunit: fdxH (QS795_017340); formate dehydrogenase subunit gamma: fdoI (QS795_017335).
  Glycolate <=> Glyoxylate. Glycolate + NADP+ <=> Glyoxylate + NADPH + H+ (R00465, EC 1.1.1.79). Catalysed by glyoxylate/hydroxypyruvate reductase: ghrA.
  L-Glutamate => L-Glutamine. ATP + L-Glutamate + Ammonia <=> ADP + Orthophosphate + L-Glutamine (R00253, EC 6.3.1.2). Catalysed by glutamine synthetase: glnA (QS795_001110).
  Acetate => Acetyl-CoA. ATP + Acetate + CoA <=> AMP + Diphosphate + Acetyl-CoA (R00235, EC 6.2.1.1). Catalysed by acetyl-CoA synthetase: acs (QS795_000310).
  N-Formylderivatives => Formate. 10-Formyltetrahydrofolate + H2O <=> Formate + Tetrahydrofolate (R00944, EC 3.5.1.10). Catalysed by formyltetrahydrofolate deformylase: purU (QS795_008920).

## Modules complete in this genome
  Glyoxylate cycle (M00012)
  Glycine cleavage system (M00621)
